Inorganic nutrients metabolism

Organism: Solanum lycopersicum
Source: Plant Reactome R-SLY-5368291; GO: metabolic process (GO:0008152)

Inferred computationally, by protein orthology, from the curated rice pathway; names of forms and residue numbers follow that pathway's proteins.

Parent pathway: Metabolism and regulation
Sub-pathways:
- Ammonia assimilation cycle
- Cyanate degradation
- Nitrate assimilation
- Sulfate activation for sulfonation
- Thiosulfate disproportionation III (rhodanese)
- Response to iron deficiency

Participating genes (sub-pathways included) (27): CHLN, CYN, GS2, LOC101246028, LOC101246667, LOC101247755, LOC101254281, LOC101254547, LOC101254722, LOC101257401, LOC101259979, LOC101261030, LOC101265663, LOC101268239, MST1, NR, NRAMP1, Solyc01g008580.1, Solyc01g058360.1, Solyc02g078990.3, Solyc03g005250.3, Solyc03g005260.3, Solyc03g082620.3, Solyc12g041875.1, ca1, ca2, ca3